MapMan bin: RNA processing > RNA modification > tRNA methylation > tRNA guanosine-methyltransferase (TRM3)
Species: Phyllostachys edulis
Database: MapMan bin assignment (PLAZA 5.0)
Identifier: 16.5.7.8
Parent bin: RNA processing > RNA modification > tRNA methylation

Genes assigned to this bin (1):
- PH02Gene35996
